Chorismate biosynthesis

Organism: Cajanus cajan
Source: Plant Reactome R-CCA-1119430; GO: chorismate biosynthetic process (GO:0009423)

Inferred computationally, by protein orthology, from the curated rice pathway; names of forms and residue numbers follow that pathway's proteins.

Parent pathway: Amino acid biosynthesis

Steps, following the curated links (steps without a link are placed after those that make their inputs):

(1) 2-dehydro-3-deoxyphosphoheptonate aldolase
Inputs: D-erythrose-4-phosphate + H2O + PEP
Outputs: 3-deoxy-D-arabino-heptulosonate-7-phosphate + Pi
Takes place in: plastid stroma
Enzyme or catalyst: 3-deoxy-7-phosphoheptulonate synthase, 3-deoxy-7-phosphoheptulonate synthase activity (EC 2.5.1.54)
Where:
  PEP = phosphonatoenolpyruvate
  3-deoxy-D-arabino-heptulosonate-7-phosphate = 7-phospho-2-dehydro-3-deoxy-D-arabino-heptonic acid
  3-deoxy-7-phosphoheptulonate synthase = any of Homologues of phospho-2-dehydro-3-deoxyheptonate aldolase (LOC_OS03G27230.1), C.cajan_17084
  Homologues of phospho-2-dehydro-3-deoxyheptonate aldolase (LOC_OS03G27230.1) = any of C.cajan_05060, C.cajan_36151
Followed by: step 2

(2) 3-dehydroquinate synthase
Inputs: 3-deoxy-D-arabino-heptulosonate-7-phosphate
Outputs: 3DHQ + Pi
Takes place in: plastid stroma
Enzyme or catalyst: C.cajan_12527, 3-dehydroquinate synthase activity (EC 4.2.3.4)
Where:
  3DHQ = 3-dehydroquinate
Followed by: step 3

(3) 3-dehydroquinate dehydratase
Inputs: 3DHQ
Outputs: 3-dehydro-shikimate + H2O
Takes place in: plastid stroma
Enzyme or catalyst: Homologues of bifunctional 3-dehydroquinate dehydratase/shikimate dehydrogenase,chloroplast precursor (LOC_OS01G27750.1), 3-dehydroquinate dehydratase activity (EC 4.2.1.10)
Where:
  3-dehydro-shikimate = 3-dehydroshikimic acid
  Homologues of bifunctional 3-dehydroquinate dehydratase/shikimate dehydrogenase,chloroplast precursor (LOC_OS01G27750.1) = any of C.cajan_06893, C.cajan_47103, C.cajan_15659, C.cajan_22778, C.cajan_35874
Followed by: step 4

(4) Shikimate 5-dehydrogenase
Inputs: 3-dehydro-shikimate + NADPH
Outputs: SKM + NADP+
Takes place in: plastid stroma
Enzyme or catalyst: Homologues of bifunctional 3-dehydroquinate dehydratase/shikimate dehydrogenase,chloroplast precursor (LOC_OS01G27750.1), shikimate 3-dehydrogenase (NADP+) activity (EC 1.1.1.25)
Where:
  SKM = shikimic acid
Followed by: step 5

(5) shikimate-kinase
Inputs: SKM + ATP
Outputs: SKMP + ADP
Takes place in: plastid stroma
Enzyme or catalyst: Shikimate kinase, shikimate kinase activity (EC 2.7.1.71)
Where:
  SKMP = 3-phosphoshikimic acid
  Shikimate kinase = any of Homologues of shikimate kinase (LOC_OS04G54800.1), Homologues of expressed protein//shikimate kinase (LOC_OS02G46220.1), C.cajan_16142, C.cajan_36389
  Homologues of shikimate kinase (LOC_OS04G54800.1) = any of C.cajan_08300, C.cajan_40638
  Homologues of expressed protein//shikimate kinase (LOC_OS02G46220.1) = any of C.cajan_27192, C.cajan_13018

(6) Chorismate synthase
Inputs: 5-enolpyruvyl-shikimate-3-phosphate + Pi
Outputs: CRSM
Takes place in: plastid stroma
Enzyme or catalyst: C.cajan_07189, chorismate synthase activity (EC 4.2.3.5)
Where:
  5-enolpyruvyl-shikimate-3-phosphate = 5-O-(1-carboxyvinyl)-3-phosphoshikimic acid
  CRSM = chorismic acid

Genes (16): C.cajan_05060, C.cajan_06893, C.cajan_07189, C.cajan_08300, C.cajan_12527, C.cajan_13018, C.cajan_15659, C.cajan_16142, C.cajan_17084, C.cajan_22778, C.cajan_27192, C.cajan_35874, C.cajan_36151, C.cajan_36389, C.cajan_40638, C.cajan_47103